EMBL GEMs Bacteroides faecichinchillae JCM 17102: Murein Recycling
Organism: Bacteroides faecichinchillae JCM 17102
28 reactions and 16 genes.
The model file names no subsystems; reactions are grouped by the subsystem or pathway that their identifiers have in BiGG, VMH, KEGG or MetaCyc, so a group may be only a fragment of its pathway.

1. D-alanine-D-alanine dipeptidase (ALAALAD), EC 3.4.13.22
   D-Alanyl-D-alanine + H2O → 2 D-Alanine  (cytosol)
   Genes: WP_025076377.1

2. L-alanyl-gamma-glutamate epimerase (ALAGLUE), EC 5.1.1.20
   L-alanine-D-glutamate ⇌ L-alanine-L-glutamate  (cytosol)
   Genes: WP_025075804.1

3. L-alanyl-gamma-L-glutamate peptidase (LALGP), EC 3.4.13.18
   L-alanine-L-glutamate + H2O → L-Alanine + L-Glutamate  (cytosol)
   Genes: WP_025075501.1

4. Murein D,D-endopeptidase (murein5px4p) (periplasm) (MDDEP3pp)
   H2O + Two disacharide linked murein units, pentapeptide crosslinked tetrapeptide (A2pm->D-ala) (middle of chain) → Two linked disacharide pentapeptide and tetrapeptide murein units (uncrosslinked, middle of chain)  (periplasm)
   Genes: WP_025076011.1

5. Murein D,D-endopeptidase (murein4px4px4p) (periplasm) (MDDEP4pp)
   H2O + Three disacharide linked murein units (tetrapeptide crosslinked tetrapeptide (A2pm->D-ala) & tetrapeptide corsslinked tetrapeptide (A2pm->D-ala)) (middle of chain) → Three disacharide linked murein units (tetrapeptide crosslinked tetrapeptide (A2pm->D-ala), one uncrosslinked tetrapaptide) (middle of chain)  (periplasm)
   Genes: WP_025076011.1

6. Murein lytic transglycosylase (murein4px4p4p) (periplasm) (MLTGY4pp)
   Three disacharide linked murein units (tetrapeptide crosslinked tetrapeptide (A2pm->D-ala), one uncrosslinked tetrapaptide) (middle of chain) → N-Acetyl-D-glucosamine(anhydrous)N-Acetylmuramyl-tetrapeptide + Two disacharide linked murein units, tetrapeptide corsslinked tetrapeptide (A2pm->D-ala) (middle of chain)  (periplasm)
   Genes: WP_025074592.1 or WP_025074780.1

7. N-Acetyl-D-glucosamine(anhydrous)N-Acetylmuramyl-tetrapeptide amidase (periplasm) (AGM4PApp)
   N-Acetyl-D-glucosamine(anhydrous)N-Acetylmuramyl-tetrapeptide + H2O → L-alanine-D-glutamate-meso-2,6-diaminoheptanedioate-D-alanine + N-Acetyl-D-glucosamine(anhydrous)N-Acetylmuramic acid  (periplasm)
   Genes: WP_025074353.1

8. Tetrapeptide (LalaDgluMdapDala) transport via ABC system (periplasm) (4PEPTabcpp)
   ATP [cytosol] + H2O [cytosol] + L-alanine-D-glutamate-meso-2,6-diaminoheptanedioate-D-alanine [periplasm] → L-alanine-D-glutamate-meso-2,6-diaminoheptanedioate-D-alanine [cytosol] + ADP [cytosol] + H+ [cytosol] + Phosphate [cytosol]

9. Tetrapeptide L,D-carboxypeptidase (4PCP)
   L-alanine-D-glutamate-meso-2,6-diaminoheptanedioate-D-alanine + H2O → L-alanine-D-glutamate-meso-2,6-diaminoheptanedioate + D-Alanine  (cytosol)
   Genes: WP_025075217.1

10. UDP-N-acetylmuramate:L-alanyl-gamma-D-glutamyl-meso-diaminopimelate ligase (UM3PL)
   L-alanine-D-glutamate-meso-2,6-diaminoheptanedioate + ATP + UDP-N-acetylmuramate → ADP + H+ + Phosphate + UDP-N-acetylmuramoyl-L-alanyl-D-gamma-glutamyl-meso-2,6-diaminopimelate  (cytosol)

11. GlcNAc-anhMurNAc transport in via proton symport (periplasm) (AGMt2pp)
   N-Acetyl-D-glucosamine(anhydrous)N-Acetylmuramic acid [periplasm] + H+ [periplasm] → N-Acetyl-D-glucosamine(anhydrous)N-Acetylmuramic acid [cytosol] + H+ [cytosol]
   Genes: WP_025073992.1

12. N-Acetyl-D-glucosamine(anhydrous)N-Acetylmuramyl beta -1,4-N-acetylglucosaminidase (AGMH)
   N-Acetyl-D-glucosamine(anhydrous)N-Acetylmuramic acid + H2O → N-Acetyl-D-glucosamine + 1,6-anhydrous-N-Acetylmuramate  (cytosol)

13. N-acetylglucosamine kinase (ACGAMK), EC 2.7.1.59
   N-Acetyl-D-glucosamine + ATP → N-Acetyl-D-glucosamine 6-phosphate + ADP + H+  (cytosol)

14. 1,6-anhydrous-N-Acetylmuramate kinase (ANHMK)
   1,6-anhydrous-N-Acetylmuramate + ATP + H2O → N-acetylmuramate 6-phosphate + ADP + H+  (cytosol)

15. GlcNAc-anhMurNAc tetrapeptide transport in via proton symport (periplasm) (AGM4Pt2pp)
   N-Acetyl-D-glucosamine(anhydrous)N-Acetylmuramyl-tetrapeptide [periplasm] + H+ [periplasm] → N-Acetyl-D-glucosamine(anhydrous)N-Acetylmuramyl-tetrapeptide [cytosol] + H+ [cytosol]
   Genes: WP_025073992.1

16. N-Acetyl-D-glucosamine(anhydrous)N-Acetylmuramyl-tetrapeptide amidase (AGM4PA)
   N-Acetyl-D-glucosamine(anhydrous)N-Acetylmuramyl-tetrapeptide + H2O → L-alanine-D-glutamate-meso-2,6-diaminoheptanedioate-D-alanine + N-Acetyl-D-glucosamine(anhydrous)N-Acetylmuramic acid  (cytosol)
   Genes: WP_025074353.1

17. N-Acetyl-D-glucosamine(anhydrous)N-Acetylmuramyl-tetrapeptide L,D-carboxypeptidase (AGM4PCP)
   N-Acetyl-D-glucosamine(anhydrous)N-Acetylmuramyl-tetrapeptide + H2O → D-Alanine + N-Acetyl-D-glucosamine(anhydrous)N-Acetylmuramyl-tripeptide  (cytosol)
   Genes: WP_025075217.1

18. N-Acetyl-D-glucosamine(anhydrous)N-Acetylmuramyl-tripeptide amidase (AGM3PA)
   N-Acetyl-D-glucosamine(anhydrous)N-Acetylmuramyl-tripeptide + H2O → L-alanine-D-glutamate-meso-2,6-diaminoheptanedioate + N-Acetyl-D-glucosamine(anhydrous)N-Acetylmuramic acid  (cytosol)
   Genes: WP_025074353.1

19. N-Acetyl-D-glucosamine(anhydrous)N-Acetylmuramyl-tetrapeptide beta -1,4-N-acetylglucosaminidase (AGM4PH)
   N-Acetyl-D-glucosamine(anhydrous)N-Acetylmuramyl-tetrapeptide + H2O → N-Acetyl-D-glucosamine + 1,6-anhydrous-N-Acetylmuramyl-tetrapeptide  (cytosol)

20. Anhydrous-N-Acetylmuramyl-tetrapeptide amidase (AM4PA)
   1,6-anhydrous-N-Acetylmuramyl-tetrapeptide + H2O → L-alanine-D-glutamate-meso-2,6-diaminoheptanedioate-D-alanine + 1,6-anhydrous-N-Acetylmuramate  (cytosol)
   Genes: WP_025074353.1

21. Anhydrous-N-Acetylmuramyl-tetrapeptide L,D-carboxypeptidase (AM4PCP)
   1,6-anhydrous-N-Acetylmuramyl-tetrapeptide + H2O → D-Alanine + 1,6-anhydrous-N-Acetylmuramyl-tripeptide  (cytosol)
   Genes: WP_025075217.1

22. Anhydrous-N-Acetylmuramyl-tripeptide amidase (AM3PA)
   1,6-anhydrous-N-Acetylmuramyl-tripeptide + H2O → L-alanine-D-glutamate-meso-2,6-diaminoheptanedioate + 1,6-anhydrous-N-Acetylmuramate  (cytosol)
   Genes: WP_025074353.1

23. Murein D,D-endopeptidase (murein4px4p) (periplasm) (MDDEP1pp)
   H2O + Two disacharide linked murein units, tetrapeptide corsslinked tetrapeptide (A2pm->D-ala) (middle of chain) → Two linked disacharide tetrapeptide murein units (uncrosslinked, middle of chain)  (periplasm)
   Genes: WP_025076011.1

24. Murein lytic transglycosylase (murein4p4p) (periplasm) (MLTGY1pp)
   Two linked disacharide tetrapeptide murein units (uncrosslinked, middle of chain) → 2 N-Acetyl-D-glucosamine(anhydrous)N-Acetylmuramyl-tetrapeptide  (periplasm)
   Genes: WP_025074592.1 or WP_025074780.1

25. Murein L,D-endopeptidase (murein5px3p) (periplasm) (MLDEP2pp)
   H2O + Two disacharide linked murein units, pentapeptide corsslinked tripeptide (A2pm->A2pm) (middle of chain) → Two linked disacharide pentapeptide and tripeptide murein units (uncrosslinked, middle of chain)  (periplasm)
   Genes: WP_025073615.1 or WP_025074741.1 or WP_025074782.1 or WP_025075361.1 or WP_025075606.1 or WP_025076249.1 or WP_025076314.1

26. Murein lytic transglycosylase (murein4p3p) (periplasm) (MLTGY2pp)
   Two linked disacharide tetrapeptide and tripeptide murein units (uncrosslinked, middle of chain) → N-Acetyl-D-glucosamine(anhydrous)N-Acetylmuramyl-tripeptide + N-Acetyl-D-glucosamine(anhydrous)N-Acetylmuramyl-tetrapeptide  (periplasm)
   Genes: WP_025074592.1 or WP_025074780.1

27. GlcNAc-anhMurNAc tripeptide transport in via proton symport (periplasm) (AGM3Pt2pp)
   N-Acetyl-D-glucosamine(anhydrous)N-Acetylmuramyl-tripeptide [periplasm] + H+ [periplasm] → N-Acetyl-D-glucosamine(anhydrous)N-Acetylmuramyl-tripeptide [cytosol] + H+ [cytosol]
   Genes: WP_025073992.1

28. Murein lytic transglycosylase (murein3p3p) (periplasm) (MLTGY3pp)
   Two linked disacharide tripeptide murein units (uncrosslinked, middle of chain) → 2 N-Acetyl-D-glucosamine(anhydrous)N-Acetylmuramyl-tripeptide  (periplasm)
   Genes: WP_025074592.1 or WP_025074780.1

Genes: WP_025075217.1, WP_025074353.1, WP_025073992.1, WP_025076377.1, WP_025075804.1, WP_025075501.1, WP_025076011.1, WP_025073615.1, WP_025074741.1, WP_025074782.1, WP_025075361.1, WP_025075606.1, WP_025076249.1, WP_025076314.1, WP_025074592.1, WP_025074780.1